DNA damage response > DNA damage sensing and signalling
Miscanthus sinensis, MapMan bin assignment (PLAZA 5.0)

Identifier: 14.1
Parent bin: DNA damage response
Child terms with annotated genes: DNA damage response > DNA damage sensing and signalling > DNA double-strand break response kinase (ATM) (1); DNA damage response > DNA damage sensing and signalling > DNA damage response regulator (SOG1) (2); DNA damage response > DNA damage sensing and signalling > DNA damage checkpoint activation (12)

DNA damage response > DNA damage sensing and signalling > DNA double-strand break response kinase (ATM) (1):
- Misin05G096700

DNA damage response > DNA damage sensing and signalling > DNA damage response regulator (SOG1) (2):
Misin19G117200, Misin18G118800

DNA damage response > DNA damage sensing and signalling > DNA damage checkpoint activation (12):
Misin12G157000 Misin18G016600 Misin02G336500 Misin08G025100 Misin18G268600 Misin19G003500 Misin07G026400 Misin09G060800 Misin01G418500 Misin01G354800 Misin11G149200 Misin10G054600
